Chlorophyll biosynthesis in Oryza rufipogon

Class: Porphyrin-containing compound metabolism. Proteins placed by automatic annotation (unreviewed entries).

Member: protochlorophyllide reductase (EC 1.3.1.33). Genes: ORUFI04G31420 (A0A0E0PFS7), ORUFI10G15470 (A0A0E0R0X1)
  chlorophyllide a + NADP(+) = protochlorophyllide a + NADPH + H(+) [RHEA:11132]
Member: magnesium chelatase (EC 6.6.1.1). Genes: ORUFI03G23870 (A0A0E0NX73), ORUFI03G40060 (A0A0E0P2X9)
  protoporphyrin IX + Mg(2+) + ATP + H2O = Mg-protoporphyrin IX + ADP + phosphate + 3 H(+) [RHEA:13961]
Member: glutamate-1-semialdehyde 2,1-aminomutase (EC 5.4.3.8). Genes: ORUFI08G24060 (A0A0E0QLM7)
  (S)-4-amino-5-oxopentanoate = 5-aminolevulinate [RHEA:14265]
Member: magnesium-protoporphyrin IX monomethyl ester (oxidative) cyclase (EC 1.14.13.81). Genes: ORUFI01G12360 (A0A0E0MUN7)
  Mg-protoporphyrin IX 13-monomethyl ester + 3 NADPH + 3 O2 + 2 H(+) = 3,8-divinyl protochlorophyllide a + 3 NADP(+) + 5 H2O [RHEA:33235]
Member: 3,8-divinyl protochlorophyllide a 8-vinyl-reductase (NADPH) (EC 1.3.1.75). Genes: ORUFI03G18020 (A0A0E0NV22)
  protochlorophyllide a + NADP(+) = 3,8-divinyl protochlorophyllide a + NADPH + H(+) [RHEA:48884]
Other members. Genes: ORUFI05G17670 (A0A0E0PMH9), ORUFI07G18500 (A0A0E0Q9K4)
